Staphylococcus aureus 29b_MRSA
==============================

Carbohydrate-active enzymes of this genome, by CAZy family (locus or protein name [GenBank protein]).
Taxonomy ID: 1280
Lineage: cellular organisms; Bacteria; Bacillati; Bacillota; Bacilli; Caryophanales; Staphylococcaceae; Staphylococcus
Glycoside Hydrolases (GH) in 14 proteins; GlycosylTransferases (GT) in 22 proteins; Polysaccharide Lyases (PL) in 1 proteins; Carbohydrate Esterases (CE) in 2 proteins; Carbohydrate-Binding Modules (CBM) in 5 proteins

GH1 (2): RM29_01375 [AJC27598.1]; RM29_11825 [AJC29572.1]
GH13 (2): RM29_02390 [AJC27794.1]; RM29_07935 [AJC28866.1]
GH32 (1): RM29_10950 [AJC29415.1]
GH73 (4): RM29_05120 [AJC28318.1]; RM29_09380 [AJC29149.1]; RM29_12445 [AJC29693.1]; RM29_14330 [AJC30057.1]
GH170 (1): RM29_01000 [AJC27525.1]
GHnc (4): RM29_07585 [AJC28800.1]; RM29_10570 [AJC29340.1]; RM29_11280 [AJC29474.1]; RM29_13900 [AJC29976.1]
GT2 (5): RM29_01335 [AJC27590.1]; RM29_03345 [AJC27972.1]; RM29_03685 [AJC28038.1]; RM29_13870 [AJC29970.1]; RM29_14440 [AJC30079.1]
GT4 (8): RM29_00680 [AJC27465.1]; RM29_00835 [AJC27493.1]; RM29_00850 [AJC27496.1]; RM29_02920 [AJC27888.1]; RM29_02925 [AJC27889.1]; RM29_05030 [AJC28300.1]; RM29_07340 [AJC28753.1]; RM29_14350 [AJC30061.1]
GT8 (1): RM29_14345 [AJC30060.1]
GT26 (1): RM29_03325 [AJC27968.1]
GT28 (2): RM29_04920 [AJC28280.1]; RM29_07125 [AJC28711.1]
GT51 (3): RM29_07300 [AJC28745.1]; RM29_09135 [AJC29101.1]; RM29_10120 [AJC29252.1]
GT119 (2): RM29_05435 [AJC28381.1]; RM29_11210 [AJC29461.1]
PL8 (1): RM29_11900 [AJC29585.1]
CE4 (1): RM29_14450 [AJC30081.1]
CE9 (1): RM29_03670 [AJC28035.1]
CBM50 (3): RM29_00575 [AJC27444.1]; RM29_03970 [AJC28092.1]; RM29_06155 [AJC28522.1]
CBM50+CBM50 (1): RM29_03475 [AJC27998.1]
CBM50+CBM50+CBM50 (1): RM29_02335 [AJC27784.1]